Oxidative phosphorylation - Fusarium verticillioides
KEGG pathway fvr00190
Organism: Fusarium verticillioides (Eukaryotes > Fungi > Ascomycetes > Sordariomycetes)
The steps and any description are KEGG's general ones. This genome's genes are matched to them by orthology.
Class: Metabolism > Energy metabolism

## Reactions
* Succinate + Quinone => Fumarate + Hydroquinone. Quinone + Succinate <=> Hydroquinone + Fumarate (R02164, EC 1.3.5.1). Catalysed by succinate dehydrogenase (ubiquinone) flavoprotein subunit: FVEG_07903; succinate dehydrogenase (ubiquinone) iron-sulfur subunit: FVEG_06879; succinate dehydrogenase (ubiquinone) cytochrome b560 subunit: FVEG_06680, FVEG_07431; succinate dehydrogenase (ubiquinone) membrane anchor subunit: FVEG_00440.
* Ubiquinone + NADH + H+ => Ubiquinol + NAD+. Ubiquinone + NADH + H+ + 4 H+ <=> Ubiquinol + NAD+ + 4 H+ (R11945, EC 7.1.1.2). Catalysed by NADH dehydrogenase (ubiquinone) Fe-S protein 1: FVEG_04906; NADH dehydrogenase (ubiquinone) Fe-S protein 2: FVEG_00831; NADH dehydrogenase (ubiquinone) Fe-S protein 3: FVEG_03873; NADH dehydrogenase (ubiquinone) Fe-S protein 7: FVEG_02937, FVEG_03763; NADH dehydrogenase (ubiquinone) Fe-S protein 8: FVEG_07199; NADH dehydrogenase (ubiquinone) flavoprotein 1: FVEG_03859; NADH dehydrogenase (ubiquinone) flavoprotein 2: FVEG_02986.
* Ubiquinone + Succinate <=> Ubiquinol + Fumarate (R13223, EC 1.3.5.1). Catalysed by succinate dehydrogenase (ubiquinone) flavoprotein subunit: FVEG_07903; succinate dehydrogenase (ubiquinone) iron-sulfur subunit: FVEG_06879.

## Other genes on the map
* FVEG_09088: NADH dehydrogenase (ubiquinone) Fe-S protein 4 [K03937]
* FVEG_07342: NADH dehydrogenase (ubiquinone) Fe-S protein 5 [K03938]
* FVEG_14032: NADH dehydrogenase (ubiquinone) Fe-S protein 6 [K03939]
* FVEG_02252: NADH-ubiquinone oxidoreductase 10.5 kDa subunit [K03946]
* FVEG_07304: hypothetical protein [K03949]
* FVEG_08261: NADH-ubiquinone oxidoreductase 14.8 kDa subunit [K03950]
* FVEG_04096: NADH-ubiquinone oxidoreductase 20.8 kDa subunit [K03952]
* FVEG_12156: NADH-ubiquinone oxidoreductase 40 kDa subunit, mitochondrial [K03953]
* FVEG_07197: NADH dehydrogenase (ubiquinone) 1 alpha/beta subcomplex 1 [K03955]
* FVEG_07184: NADH dehydrogenase [K11353]
* FVEG_06930: hypothetical protein [K03959]
* FVEG_11178: NADH dehydrogenase (ubiquinone) 1 beta subcomplex 7 [K03963]
* FVEG_05884: NADH dehydrogenase (ubiquinone) 1 beta subcomplex 8 [K03964]
* FVEG_05101: NADH dehydrogenase (ubiquinone) 1 beta subcomplex 9 [K03965]
* FVEG_05317: NADH dehydrogenase [K03885; EC 1.6.5.9]
* FVEG_09091: NADH dehydrogenase [K03885; EC 1.6.5.9]
* FVEG_10316: NADH dehydrogenase [K03885; EC 1.6.5.9]
* FVEG_06221: cytochrome b-c1 complex subunit Rieske, mitochondrial [K00411; EC 7.1.1.8]
* FVEG_01019: cytochrome c1, heme protein, mitochondrial [K00413]
* FVEG_00552: ubiquinol-cytochrome c reductase core subunit 2 [K00415]
* FVEG_04039: hypothetical protein [K00416]
* FVEG_03024: ubiquinol-cytochrome c reductase subunit 7 [K00417]
* FVEG_03036: cytochrome b-c1 complex subunit 8 [K00418]
* FVEG_01322: ubiquinol-cytochrome c reductase subunit 9 [K00419]
* FVEG_12748: protoheme IX farnesyltransferase, mitochondrial [K02257; EC 2.5.1.141]
* FVEG_11349: cytochrome c oxidase polypeptide 5, mitochondrial [K02263]
* FVEG_07914: cytochrome c oxidase subunit 6, mitochondrial [K02264]
* FVEG_08989: cytochrome c oxidase subunit 5b [K02265]
* FVEG_02487: cytochrome c oxidase subunit 6a [K02266]
* FVEG_04937: cytochrome c oxidase subunit 6b [K02267]
* FVEG_02593: cytochrome c oxidase subunit 7 [K02269]
* FVEG_09751: elongator complex protein 1 [K02272]
* FVEG_11520: cytochrome c oxidase assembly protein subunit 11 [K02258]
* FVEG_01873: cytochrome c oxidase assembly protein subunit 15 [K02259; EC 1.17.99.9]
* FVEG_01014: cytochrome c oxidase assembly protein subunit 17 [K02260]
* FVEG_11557: cytochrome c [K08738]
* FVEG_01210: ATP synthase subunit alpha, mitochondrial [K02132]
* FVEG_11352: ATP synthase subunit beta, mitochondrial [K02133; EC 7.1.2.2]
* FVEG_05112: F-type H+-transporting ATPase subunit gamma [K02136]
* FVEG_05469: ATP synthase subunit delta, mitochondrial [K02134]
* FVEG_00757: F-type H+-transporting ATPase subunit epsilon [K02135]
* FVEG_00747: ATP synthase F1, delta subunit [K02137]
* FVEG_00828: ATP synthase subunit 4, mitochondrial [K02127]
* FVEG_04680: F-type H+-transporting ATPase subunit

## Modules complete in this genome
* NADH dehydrogenase (ubiquinone) Fe-S protein/flavoprotein complex, mitochondria (M00143)
* Succinate dehydrogenase (ubiquinone) (M00148)
